MapMan bin: RNA biosynthesis > organelle machinery > RNA polymerase activities
Species: Oryza brachyantha
Database: MapMan bin assignment (PLAZA 5.0)
Identifier: 15.6.1
Parent bin: RNA biosynthesis > organelle machinery
Child terms with annotated genes: RNA biosynthesis > organelle machinery > RNA polymerase activities > nuclear-encoded organellar RNA polymerase (NEP) (2); RNA biosynthesis > organelle machinery > RNA polymerase activities > plastid-encoded RNA polymerase (PEP) complex (23)

RNA biosynthesis > organelle machinery > RNA polymerase activities > nuclear-encoded organellar RNA polymerase (NEP) (2):
OB09G11010 OB06G30770

RNA biosynthesis > organelle machinery > RNA polymerase activities > plastid-encoded RNA polymerase (PEP) complex (23):
LOC102700038, LOC102701411, LOC102701758, LOC102702625, LOC102703995, LOC102704360, LOC102707833, LOC102708796, LOC102708836, LOC102715468, LOC102715734, LOC102715798, LOC102718590, OB01G37190, OB01G46170, OB01G49540, OB02G42910, OB03G46350, OB04G30920, OB05G10020, OB05G19010, OB05G35080, OB06G12570
